ent-kaurene biosynthesis I

Organism: Zea mays Ki3
Source: MaizeGDB_E2P2_Ki3 E2P2 pathway table (computationally predicted pathway/genome database)

Steps:
1. geranylgeranyl diphosphate => (-)-ent-copalyl diphosphate (EC 5.5.1.13; 5.5.1.13-RXN)
   enzyme: ent-copalyl diphosphate synthase, encoded by Zm00029ab021540, Zm00029ab049800, Zm00029ab172910, Zm00029ab433980
2. (-)-ent-copalyl diphosphate => diphosphate + ent-kaurene (EC 4.2.3.19; 4.2.3.19-RXN)
   enzyme: ent-kaurene synthase, encoded by Zm00029ab072570, Zm00029ab182350, Zm00029ab434050

Genes (7): Zm00029ab021540, Zm00029ab049800, Zm00029ab172910, Zm00029ab433980, Zm00029ab072570, Zm00029ab182350, Zm00029ab434050

Identifier: PWY-5032
Pathway class: Gibberellin and Gibberellin Precursor Biosynthesis
Part of: kauralexin biosynthesis
Linked pathways: ent-kaurene -> gibberellin A12 biosynthesis
Evidence in the reference record: experimental

Summary (from the reference record of this pathway):
General information: The biosynthesis of ent-kaurene represents the first committed step in the biosynthesis of gibberellins in the terpenoid biosynthesis. As diterpenoids, gibberellins are synthesized from the geranylgeranyl diphosphate (GGPP), which is also an essential precursor in the biosynthesis of several isoprenoids necessary for plant growth and development such as carotenoids, prenyl quinines, chlorophylls and formation of geranygeranylated proteins. GGPP synthase catalyzes the condensation of IPP (originating, in plants, from the plastidic methylerythritol phosphate pathway I) with an allylic prenyl diphosphate FPP to give GGPP. Cyclization of the linear GGPP to the tetracyclic ent-kaurene occurs in two steps; first GGPP is converted to the bicyclic compound ent-copalyl diphosphate by an enzyme called copalyl diphosphate synthase (CPS) which is then converted to ent-kaurene by an ent-kaurene synthase (KS). In Arabidopsis, these enzymes have been shown to be localized in plastids. In the fungi Gibberella fujikuroi and Phaeosphaeria spp. CPS and KS activities reside in the same protein, albeit in separate catalytic sites [PMID 9268298, 10644675, 10803977]. In plants, however, both activities are carried by two separate enzymes. In Arabidopsis CPS transcripts are present in much lower quantities than those of KS transcripts, indicating that CPS may act as a bottle-neck regulator functioning as a branch point in terpenoid biosynthesis, and committing to the synthesis of ent-kaurenoids and GAs.
